FMN biosynthesis in Methylobacterium symbioticum

Class: Cofactor biosynthesis. Proteins placed by automatic annotation (unreviewed entries).

Sub-pathway: FMN from riboflavin (ATP route)
Step 1 of 1: riboflavin kinase (EC 2.7.1.26); FAD synthase (EC 2.7.7.2). Genes: ribF (MET9862_01632, A0A509EAA6)
  riboflavin + ATP = FMN + ADP + H(+) [RHEA:14357]
  FMN + ATP + H(+) = FAD + diphosphate [RHEA:17237]
